Nitrate reduction (assimilation) in Cellulomonas soli

Class: Nitrogen metabolism. Proteins placed by automatic annotation (unreviewed entries).

Member: assimilatory sulfite reductase (ferredoxin) (EC 1.8.7.1). Genes: CSO01_01170 (A0A512P8E9)
  hydrogen sulfide + 6 oxidized [2Fe-2S]-[ferredoxin] + 3 H2O = sulfite + 6 reduced [2Fe-2S]-[ferredoxin] + 7 H(+) [RHEA:23132]
